A KEGG organism pathway
Organism: Novosphingobium humi (Prokaryotes > Bacteria > Alphaproteobacteria > Novosphingobium)
The steps and any description are KEGG's general ones. This genome's genes are matched to them by orthology.
Only part of this genome's gene assignments is listed here.

Reaction sequence 1
(1) 5-Phospho-alpha-D-ribose 1-diphosphate + L-Glutamine => 5-Phosphoribosylamine. 5-Phosphoribosylamine + Diphosphate + L-Glutamate <=> L-Glutamine + 5-Phospho-alpha-D-ribose 1-diphosphate + H2O (R01072, EC 2.4.2.14). Catalysed by amidophosphoribosyltransferase: purF (PQ457_08785).
(2) 5-Phosphoribosylamine => 5'-Phosphoribosylglycinamide. ATP + 5-Phosphoribosylamine + Glycine <=> ADP + Orthophosphate + 5'-Phosphoribosylglycinamide (R04144, EC 6.3.4.13). Catalysed by phosphoribosylamine---glycine ligase: purD (PQ457_15740).
(3) 5'-Phosphoribosylglycinamide => 5'-Phosphoribosyl-N-formylglycinamide. 10-Formyltetrahydrofolate + 5'-Phosphoribosylglycinamide <=> Tetrahydrofolate + 5'-Phosphoribosyl-N-formylglycinamide (R04325, EC 2.1.2.2). Catalysed by phosphoribosylglycinamide formyltransferase 1: purN (PQ457_08495).
(4) 5'-Phosphoribosyl-N-formylglycinamide => 2-(Formamido)-N1-(5'-phosphoribosyl)acetamidine. ATP + 5'-Phosphoribosyl-N-formylglycinamide + L-Glutamine + H2O <=> ADP + Orthophosphate + 2-(Formamido)-N1-(5'-phosphoribosyl)acetamidine + L-Glutamate (R04463, EC 6.3.5.3). Catalysed by phosphoribosylformylglycinamidine synthase subunit PurS: purS (PQ457_08440); phosphoribosylformylglycinamidine synthase subunit PurQ / glutaminase: purQ (PQ457_08445); phosphoribosylformylglycinamidine synthase subunit PurL: purL (PQ457_05305).
(5) 2-(Formamido)-N1-(5'-phosphoribosyl)acetamidine => Aminoimidazole ribotide. ATP + 2-(Formamido)-N1-(5'-phosphoribosyl)acetamidine <=> ADP + Orthophosphate + Aminoimidazole ribotide (R04208, EC 6.3.3.1). Catalysed by phosphoribosylformylglycinamidine cyclo-ligase: purM (PQ457_08490).
(6) Aminoimidazole ribotide => 5-Carboxyamino-1-(5-phospho-D-ribosyl)imidazole. ATP + Aminoimidazole ribotide + HCO3- <=> ADP + Orthophosphate + 5-Carboxyamino-1-(5-phospho-D-ribosyl)imidazole (R07404, EC 6.3.4.18). Catalysed by 5-(carboxyamino)imidazole ribonucleotide synthase: PQ457_15945.
(7) 5-Carboxyamino-1-(5-phospho-D-ribosyl)imidazole <=> 1-(5-Phospho-D-ribosyl)-5-amino-4-imidazolecarboxylate (R07405, EC 5.4.99.18). Catalysed by 5-(carboxyamino)imidazole ribonucleotide mutase: purE (PQ457_15940).
(8) 1-(5-Phospho-D-ribosyl)-5-amino-4-imidazolecarboxylate <=> 1-(5'-Phosphoribosyl)-5-amino-4-(N-succinocarboxamide)-imidazole. ATP + 1-(5-Phospho-D-ribosyl)-5-amino-4-imidazolecarboxylate + L-Aspartate <=> ADP + Orthophosphate + 1-(5'-Phosphoribosyl)-5-amino-4-(N-succinocarboxamide)-imidazole (R04591, EC 6.3.2.6). Catalysed by phosphoribosylaminoimidazole-succinocarboxamide synthase: PQ457_08410.
(9) 1-(5'-Phosphoribosyl)-5-amino-4-(N-succinocarboxamide)-imidazole <=> 1-(5'-Phosphoribosyl)-5-amino-4-imidazolecarboxamide. 1-(5'-Phosphoribosyl)-5-amino-4-(N-succinocarboxamide)-imidazole <=> Fumarate + 1-(5'-Phosphoribosyl)-5-amino-4-imidazolecarboxamide (R04559, EC 4.3.2.2). Catalysed by adenylosuccinate lyase: purB (PQ457_10685).
(10) 1-(5'-Phosphoribosyl)-5-amino-4-imidazolecarboxamide => 1-(5'-Phosphoribosyl)-5-formamido-4-imidazolecarboxamide. 10-Formyltetrahydrofolate + 1-(5'-Phosphoribosyl)-5-amino-4-imidazolecarboxamide <=> Tetrahydrofolate + 1-(5'-Phosphoribosyl)-5-formamido-4-imidazolecarboxamide (R04560, EC 2.1.2.3). Catalysed by phosphoribosylaminoimidazolecarboxamide formyltransferase / IMP cyclohydrolase: purH (PQ457_00365).
(11) 1-(5'-Phosphoribosyl)-5-formamido-4-imidazolecarboxamide <=> IMP. IMP + H2O <=> 1-(5'-Phosphoribosyl)-5-formamido-4-imidazolecarboxamide (R01127, EC 3.5.4.10). Catalysed by phosphoribosylaminoimidazolecarboxamide formyltransferase / IMP cyclohydrolase: purH.

Reaction sequence 2 (genes listed for only part of it)
(1) AMP => IMP. Reaction R00181.
(2) IMP => Inosine. IMP + H2O <=> Inosine + Orthophosphate (R01126, EC 3.1.3.5). Catalysed by 5'/3'-nucleotidase: surE (PQ457_12440).
(3) From the substrate of step 1: AMP => Adenosine. AMP + H2O <=> Adenosine + Orthophosphate (R00183, EC 3.1.3.5). Catalysed by 5'/3'-nucleotidase: surE.
(4) Adenosine => Inosine. Adenosine + H2O <=> Inosine + Ammonia (R01560, EC 3.5.4.4). Catalysed by purine-nucleoside/S-methyl-5'-thioadenosine phosphorylase / adenosine deaminase: pgeF (PQ457_01040).
(5) Inosine <=> Hypoxanthine. Inosine + Orthophosphate <=> Hypoxanthine + alpha-D-Ribose 1-phosphate (R01863, EC 2.4.2.1). Catalysed by purine-nucleoside/S-methyl-5'-thioadenosine phosphorylase / adenosine deaminase: pgeF.
(6) Hypoxanthine => Xanthine. Hypoxanthine + NAD+ + H2O <=> Xanthine + NADH + H+ (R01768, EC 1.17.1.4). Catalysed by xanthine dehydrogenase small subunit: xdhA (PQ457_14120); xanthine dehydrogenase large subunit: xdhB (PQ457_14125).
(7) Xanthine => Urate. Xanthine + NAD+ + H2O <=> Urate + NADH + H+ (R02103, EC 1.17.1.4). Catalysed by xanthine dehydrogenase small subunit: xdhA; xanthine dehydrogenase large subunit: xdhB.

Reaction sequence 3
(1) IMP => Xanthosine 5'-phosphate. IMP + NAD+ + H2O <=> Xanthosine 5'-phosphate + NADH + H+ (R01130, EC 1.1.1.205). Catalysed by IMP dehydrogenase: guaB (PQ457_08825).
(2) Xanthosine 5'-phosphate => GMP. ATP + Xanthosine 5'-phosphate + Ammonia <=> AMP + Diphosphate + GMP (R01230, EC 6.3.5.2). Catalysed by GMP synthase (glutamine-hydrolysing): guaA (PQ457_00735), PQ457_13980. Alternatively: ATP + Xanthosine 5'-phosphate + L-Glutamine + H2O <=> AMP + Diphosphate + GMP + L-Glutamate (R01231, EC 6.3.5.2). Catalysed by GMP synthase (glutamine-hydrolysing): guaA, PQ457_13980.
(3) GMP <=> GDP. ATP + GMP <=> ADP + GDP (R00332, EC 2.7.4.8). Catalysed by guanylate kinase: gmk (PQ457_12720).
(4) GDP <=> GTP. ATP + GDP <=> ADP + GTP (R00330, EC 2.7.4.6). Catalysed by nucleoside-diphosphate kinase: ndk (PQ457_08505).

Reaction sequence 4
(1) IMP => N6-(1,2-Dicarboxyethyl)-AMP. GTP + IMP + L-Aspartate <=> GDP + Orthophosphate + N6-(1,2-Dicarboxyethyl)-AMP (R01135, EC 6.3.4.4). Catalysed by adenylosuccinate synthase: PQ457_13075.
(2) N6-(1,2-Dicarboxyethyl)-AMP => AMP. N6-(1,2-Dicarboxyethyl)-AMP <=> Fumarate + AMP (R01083, EC 4.3.2.2). Catalysed by adenylosuccinate lyase: purB.
(3) AMP <=> ADP. ATP + AMP <=> 2 ADP (R00127, EC 2.7.4.3). Catalysed by adenylate kinase: PQ457_11480.
(4) ADP <=> ATP. ATP + NDP <=> ADP + Nucleoside triphosphate (R00331, EC 2.7.4.6). Catalysed by nucleoside-diphosphate kinase: ndk.

Reaction sequence 5
(1) ADP => dADP. dADP + Thioredoxin disulfide + H2O <=> Thioredoxin + ADP (R02017, EC 1.17.4.1). Catalysed by ribonucleoside-diphosphate reductase alpha chain: PQ457_13705; ribonucleoside-diphosphate reductase beta chain: PQ457_13695.
(2) dADP <=> dATP. ATP + dADP <=> ADP + dATP (R01137, EC 2.7.4.6). Catalysed by nucleoside-diphosphate kinase: ndk.
(3) New starting compound: GDP => dGDP. dGDP + Thioredoxin disulfide + H2O <=> GDP + Thioredoxin (R02019, EC 1.17.4.1). Catalysed by ribonucleoside-diphosphate reductase alpha chain: PQ457_13705; ribonucleoside-diphosphate reductase beta chain: PQ457_13695.
(4) dGDP <=> dGTP. ATP + dGDP <=> ADP + dGTP (R01857, EC 2.7.4.6). Catalysed by nucleoside-diphosphate kinase: ndk.
(5) New starting compound: CDP => dCDP. dCDP + Thioredoxin disulfide + H2O <=> Thioredoxin + CDP (R02024, EC 1.17.4.1). Catalysed by ribonucleoside-diphosphate reductase alpha chain: PQ457_13705; ribonucleoside-diphosphate reductase beta chain: PQ457_13695.
(6) dCDP => dCTP. ATP + dCDP <=> ADP + dCTP (R02326, EC 2.7.4.6). Catalysed by nucleoside-diphosphate kinase: ndk.
(7) New starting compound: UDP => dUDP. dUDP + Thioredoxin disulfide + H2O <=> Thioredoxin + UDP (R02018, EC 1.17.4.1). Catalysed by ribonucleoside-diphosphate reductase alpha chain: PQ457_13705; ribonucleoside-diphosphate reductase beta chain: PQ457_13695.
(8) dUDP => dUTP. ATP + dUDP <=> ADP + dUTP (R02331, EC 2.7.4.6). Catalysed by nucleoside-diphosphate kinase: ndk.

Reaction sequence 6
(1) GMP => Guanosine. GMP + H2O <=> Guanosine + Orthophosphate (R01227, EC 3.1.3.5). Catalysed by 5'/3'-nucleotidase: surE.
(2) Guanosine <=> Guanine. Guanosine + Orthophosphate <=> Guanine + alpha-D-Ribose 1-phosphate (R02147, EC 2.4.2.1). Catalysed by purine-nucleoside/S-methyl-5'-thioadenosine phosphorylase / adenosine deaminase: pgeF.
(3) Guanine => Xanthine. Guanine + H2O <=> Xanthine + Ammonia (R01676, EC 3.5.4.3). Catalysed by guanine deaminase: guaD (PQ457_14135).
(4) Xanthine => Urate. Reaction R02103 (xdhA, xdhB), as in step 7 of reaction sequence 2.

Reaction sequence 7 (genes listed for only part of it)
(1) Xanthine => Urate. Reaction R02103 (xdhA, xdhB), as in step 7 of reaction sequence 2.
(2) Urate => 5-Hydroxyisourate. Reaction R02106 or R09514.
(3) 5-Hydroxyisourate => 5-Hydroxy-2-oxo-4-ureido-2,5-dihydro-1H-imidazole-5-carboxylate. 5-Hydroxyisourate + H2O <=> 5-Hydroxy-2-oxo-4-ureido-2,5-dihydro-1H-imidazole-5-carboxylate (R06601, EC 3.5.2.17). Catalysed by 5-hydroxyisourate hydrolase: uraH (PQ457_14115).
(4) 5-Hydroxy-2-oxo-4-ureido-2,5-dihydro-1H-imidazole-5-carboxylate => (S)-Allantoin. 5-Hydroxy-2-oxo-4-ureido-2,5-dihydro-1H-imidazole-5-carboxylate <=> (S)-Allantoin + CO2 (R06604, EC 4.1.1.97). Catalysed by 2-oxo-4-hydroxy-4-carboxy-5-ureidoimidazoline decarboxylase: uraD (PQ457_14110).
(5) (S)-Allantoin <=> Allantoate. (S)-Allantoin + H2O <=> Allantoate (R02425, EC 3.5.2.5). Catalysed by allantoinase: puuE (PQ457_14100).
(6) Allantoate <=> Urea. Reaction R02422.

Further reactions
D-Ribose 5-phosphate => 5-Phospho-alpha-D-ribose 1-diphosphate. ATP + D-Ribose 5-phosphate <=> AMP + 5-Phospho-alpha-D-ribose 1-diphosphate (R01049, EC 2.7.6.1). Catalysed by ribose-phosphate pyrophosphokinase: PQ457_01245.
1-(5'-Phosphoribosyl)-5-amino-4-imidazolecarboxamide <=> 5-Amino-4-imidazolecarboxyamide. 1-(5'-Phosphoribosyl)-5-amino-4-imidazolecarboxamide + Diphosphate <=> 5-Amino-4-imidazolecarboxyamide + 5-Phospho-alpha-D-ribose 1-diphosphate (R04378, EC 2.4.2.7). Catalysed by adenine phosphoribosyltransferase: PQ457_01065.
AMP => Adenine. AMP + H2O <=> Adenine + D-Ribose 5-phosphate (R00182, EC 3.2.2.4). Catalysed by AMP nucleosidase: PQ457_11455.
Adenine => Hypoxanthine. Adenine + H2O <=> Hypoxanthine + Ammonia (R01244, EC 3.5.4.2). Catalysed by adenine deaminase: PQ457_14140.
dAMP <=> dADP. ATP + dAMP <=> ADP + dADP (R01547, EC 2.7.4.3). Catalysed by adenylate kinase: PQ457_11480.
dAMP <=> Deoxyadenosine. dAMP + H2O <=> Deoxyadenosine + Orthophosphate (R02088, EC 3.1.3.5). Catalysed by 5'/3'-nucleotidase: surE.
AMP <=> Adenine. AMP + Diphosphate <=> Adenine + 5-Phospho-alpha-D-ribose 1-diphosphate (R00190, EC 2.4.2.7). Catalysed by adenine phosphoribosyltransferase: PQ457_01065.
Adenosine <=> Adenine. Adenosine + Orthophosphate <=> Adenine + alpha-D-Ribose 1-phosphate (R01561, EC 2.4.2.1). Catalysed by purine-nucleoside/S-methyl-5'-thioadenosine phosphorylase / adenosine deaminase: pgeF.
Xanthosine 5'-phosphate => Xanthosine. Xanthosine 5'-phosphate + H2O <=> Xanthosine + Orthophosphate (R02719, EC 3.1.3.5). Catalysed by 5'/3'-nucleotidase: surE.
Allantoate => (S)-Ureidoglycine. Allantoate + H2O <=> (S)-Ureidoglycine + Ammonia + CO2 (R02423, EC 3.5.3.9). Catalysed by allantoate deiminase: PQ457_14090.
(S)-Ureidoglycine => Glycine + Oxalureate. (S)-Ureidoglycine + Glyoxylate <=> Glycine + Oxalureate (R10908, EC 2.6.1.112). Catalysed by (S)-ureidoglycine---glyoxylate transaminase: PQ457_14095.
ATP => AMP. ATP + H2O <=> AMP + Diphosphate (R00087, EC 3.6.1.9). Catalysed by nucleoside triphosphate diphosphatase: mazG (PQ457_07640).
dGTP => dGMP. dGTP + H2O <=> dGMP + Diphosphate (R01855, EC 3.6.1.-). Catalysed by XTP/dITP diphosphohydrolase: rdgB (PQ457_05690), PQ457_18660.
dGMP <=> Deoxyguanosine. dGMP + H2O <=> Deoxyguanosine + Orthophosphate (R01968, EC 3.1.3.5). Catalysed by 5'/3'-nucleotidase: surE.
dGMP <=> dGDP. ATP + dGMP <=> ADP + dGDP (R02090, EC 2.7.4.8). Catalysed by guanylate kinase: gmk.
N6-Succino-2-amino-2'-deoxyadenylate => dZMP. N6-Succino-2-amino-2'-deoxyadenylate <=> dZMP + Fumarate (R12851, EC 4.3.2.2). Catalysed by adenylosuccinate lyase: purB.
dZMP => dZDP. dZMP + ATP <=> dZDP + ADP (R12852, EC 2.7.4.8). Catalysed by guanylate kinase: gmk.
dZDP => dZTP. dZDP + ATP <=> dZTP + ADP (R12853, EC 2.7.4.6). Catalysed by nucleoside-diphosphate kinase: ndk.
dGTP => Deoxyguanosine. dGTP + H2O <=> Deoxyguanosine + Triphosphate (R01856, EC 3.1.5.1). Catalysed by dGTPase: PQ457_00300, PQ457_07265.
GTP => GMP. GTP + H2O <=> GMP + Diphosphate (R00426, EC 3.6.1.9). Catalysed by nucleoside triphosphate diphosphatase: mazG.
GTP => Guanosine 3'-diphosphate 5'-triphosphate. ATP + GTP <=> AMP + Guanosine 3'-diphosphate 5'-triphosphate (R00429, EC 2.7.6.5). Catalysed by GTP diphosphokinase / guanosine-3',5'-bis(diphosphate) 3'-diphosphatase: PQ457_03340.
Guanosine 3'-diphosphate 5'-triphosphate <=> Guanosine 3',5'-bis(diphosphate). Guanosine 3'-diphosphate 5'-triphosphate + H2O <=> Guanosine 3',5'-bis(diphosphate) + Orthophosphate (R03409, EC 3.6.1.11, 3.6.1.40). Catalysed by exopolyphosphatase / guanosine-5'-triphosphate,3'-diphosphate pyrophosphatase: PQ457_00495.
Guanosine 3',5'-bis(diphosphate) <=> GDP. Guanosine 3',5'-bis(diphosphate) + H2O <=> GDP + Diphosphate (R00336, EC 3.1.7.2). Catalysed by GTP diphosphokinase / guanosine-3',5'-bis(diphosphate) 3'-diphosphatase: PQ457_03340.
IDP <=> ITP. ATP + IDP <=> ADP + ITP (R00722, EC 2.7.4.6). Catalysed by nucleoside-diphosphate kinase: ndk.
ITP => IMP. ITP + H2O <=> IMP + Diphosphate (R00720, EC 3.6.1.66). Catalysed by XTP/dITP diphosphohydrolase: rdgB, PQ457_18660; nucleoside triphosphate diphosphatase: mazG.
alpha-D-Ribose 1-phosphate <=> D-Ribose 5-phosphate (R01057, EC 5.4.2.2). Catalysed by phosphoglucomutase: PQ457_03375.
XTP => Xanthosine 5'-phosphate. XTP + H2O <=> Xanthosine 5'-phosphate + Diphosphate (R02720, EC 3.6.1.66). Catalysed by XTP/dITP diphosphohydrolase: rdgB, PQ457_18660.
dIDP <=> dITP. ATP + dIDP <=> ADP + dITP (R03530, EC 2.7.4.6). Catalysed by nucleoside-diphosphate kinase: ndk.
dITP => 2'-Deoxyinosine 5'-phosphate. dITP + H2O <=> 2'-Deoxyinosine 5'-phosphate + Diphosphate (R03531, EC 3.6.1.66). Catalysed by XTP/dITP diphosphohydrolase: rdgB, PQ457_18660.
3'-AMP => Adenosine. 3'-AMP + H2O <=> Adenosine + Orthophosphate (R01562, EC 3.1.3.6). Catalysed by 5'/3'-nucleotidase: surE.
Guanosine 3'-phosphate => Guanosine. Guanosine 3'-phosphate + H2O <=> Guanosine + Orthophosphate (R02148, EC 3.1.3.6). Catalysed by 5'/3'-nucleotidase: surE.
Sulfate => Adenylyl sulfate. ATP + Sulfate <=> Diphosphate + Adenylyl sulfate (R00529, EC 2.7.7.4). Catalysed by bifunctional enzyme CysN/CysC: cysN (PQ457_00580); sulfate adenylyltransferase subunit 2: cysD (PQ457_00585).
Adenylyl sulfate => 3'-Phosphoadenylyl sulfate. ATP + Adenylyl sulfate <=> ADP + 3'-Phosphoadenylyl sulfate (R00509, EC 2.7.1.25). Catalysed by bifunctional enzyme CysN/CysC: cysN.

Name of this pathway: Purine metabolism - Novosphingobium humi
KEGG pathway nhum00230
Class: Metabolism > Nucleotide metabolism

Modules complete in this genome
De novo purine biosynthesis, PRPP + glutamine => IMP (M00048)
Adenine ribonucleotide biosynthesis, IMP => ADP,ATP (M00049)
Guanine ribonucleotide biosynthesis, IMP => GDP,GTP (M00050)
Deoxyribonucleotide biosynthesis, ADP/GDP/CDP/UDP => dATP/dGTP/dCTP/dUTP (M00053)
PRPP biosynthesis, ribose-5P => PRPP (M00005)
Guanine ribonucleotide degradation, GMP => Urate (M00959)
Adenine ribonucleotide degradation, AMP => Urate (M00958)
